Organism: [Mycoplasma] phocae. Proteins placed by automatic annotation (unreviewed entries).

Member: glycine hydroxymethyltransferase (EC 2.1.2.1). Genes: glyA (DA803_03000, A0A2Z5IQZ0)
  (6R)-5,10-methylene-5,6,7,8-tetrahydrofolate + glycine + H2O = (6S)-5,6,7,8-tetrahydrofolate + L-serine [RHEA:15481]
Member: methenyltetrahydrofolate cyclohydrolase (EC 3.5.4.9); methylenetetrahydrofolate dehydrogenase (NADP(+)) (EC 1.5.1.5). Genes: folD (DA803_01070, A0A2Z5IQT4)
  (6R)-5,10-methenyltetrahydrofolate + H2O = (6R)-10-formyltetrahydrofolate + H(+) [RHEA:23700]
  (6R)-5,10-methylene-5,6,7,8-tetrahydrofolate + NADP(+) = (6R)-5,10-methenyltetrahydrofolate + NADPH [RHEA:22812]

Pathway: tetrahydrofolate interconversion (one-carbon metabolism) in [Mycoplasma] phocae.
